# Selenocompound metabolism - Nocardioides marmotae
KEGG pathway nmar00450
Organism: Nocardioides marmotae (Prokaryotes > Bacteria > Actinomycetota > Nocardioides)
Projected from a reference pathway through KEGG orthologs, so not all of it need apply to this organism.
Only part of this genome's gene assignments is listed here.
Class: Metabolism > Metabolism of other amino acids

Reactions:
  Hydrogen selenide => Selenophosphoric acid. ATP + Hydrogen selenide + H2O <=> AMP + Selenophosphoric acid + Orthophosphate (R03595, EC 2.7.9.3). Catalysed by selenide, water dikinase: selD (HPC71_03895).
  Selenate => Adenylyl selenate. ATP + Selenate <=> Diphosphate + Adenylyl selenate (R04929, EC 2.7.7.4). Catalysed by sulfate adenylyltransferase subunit 2: cysD (HPC71_18400).
  L-Selenocystathionine => Selenohomocysteine. L-Selenocystathionine + H2O <=> Selenohomocysteine + Ammonia + Pyruvate (R04941, EC 4.4.1.13). Catalysed by cysteine-S-conjugate beta-lyase: HPC71_20305.
  Selenohomocysteine => L-Selenomethionine. Selenohomocysteine + 5-Methyltetrahydropteroyltri-L-glutamate <=> L-Selenomethionine + Tetrahydropteroyltri-L-glutamate (R09365, EC 2.1.1.13). Catalysed by 5-methyltetrahydrofolate--homocysteine methyltransferase: metH (HPC71_10490).
  L-Selenomethionine => Selenomethionyl-tRNA(Met). ATP + L-Selenomethionine + tRNA(Met) <=> AMP + Diphosphate + Selenomethionyl-tRNA(Met) (R04773, EC 6.1.1.10). Catalysed by methionyl-tRNA synthetase: HPC71_06340.
